One subsystem of 2490856.3 (emmamglass/ProbioticsAndWomensHealth), a genome-scale metabolic model of Paenibacillus oralis: 26 reactions and 65 genes.
The model file names no subsystems; reactions are grouped by the subsystem or pathway that their identifiers have in BiGG, VMH, KEGG or MetaCyc, so a group may be only a fragment of its pathway.
Identifiers like rba:RB10127 are KEGG genes, often of other species, which seem to stand in for this genome's matching genes.

- Q + ALPHA-D-GLUCOSE <-> Gluconolactone + QH2 in the cytosol. D-glucose:ubiquinone oxidoreductase (EC 1.1.5.2), encoded by rba:RB10127.
- H2O + Gluconolactone <-> GLCN + H+ in the cytosol. D-Glucono-1,5-lactone lactonohydrolase (EC 3.1.1.17), encoded by psl:Psta_4204.
- NADP + GLCN <-> 2-Dehydro-D-gluconate + NADPH + H+ in the cytosol. D-Gluconate:Nadp+ 2-Oxidoreductase (EC 1.1.1.215), encoded by plen:EIM92_20560.
- FAD + GLCN <-> 2-Dehydro-D-gluconate + FADH2 in the cytosol. D-Gluconate:(acceptor) 2-oxidoreductase (EC 1.1.99.3), encoded by sale:EPH95_01845.
- ATP + GLCN <-> ADP + H+ + 6-Phospho-D-gluconate in the cytosol. Gluconokinase (EC 2.7.1.12), encoded by plen:EIM92_04680.
- 6-Phospho-D-gluconate + NADP <-> NADPH + CO2 + D-Ribulose5-phosphate in the cytosol. Phosphogluconate Dehydrogenase (Decarboxylating) (EC 1.1.1.351, 1.1.1.44), encoded by snu:SPNA45_01674 or plut:EI981_28875 or mkr:MKOR_00050 or plen:EIM92_12960.
- ribose-5-phosphate <-> D-Ribulose5-phosphate in the cytosol. 5-phosphoribose isomerase (EC 5.3.1.6), encoded by tte:TTE0146 or pta:HPL003_10825 or plen:EIM92_18195.
- Formaldehyde + D-Ribulose5-phosphate <-> D-arabino-6-Phospho-hex-3-ulose in the cytosol. D-Arabino-Hex-3-Ulose-6-Phosphate Formaldehyde-Lyase (D-Ribulose-5-Phosphate-Forming) (EC 4.1.2.43), encoded by orb:IPMB12_08420 or meku:HUW50_04030.
- D-arabino-6-Phospho-hex-3-ulose <-> 6-O-phosphonato-beta-D-fructofuranose in the cytosol. D-Arabino-Hex-3-Ulose-6-Phosphate Isomerase (EC 5.3.1.27), encoded by gsr:GS3922_12385 or orb:IPMB12_08425.
- D-Xylulose5-phosphate + D-Erythrose4-phosphate <-> 6-O-phosphonato-beta-D-fructofuranose + Glyceraldehyde3-phosphate in the cytosol. D-Fructose 6-phosphate:D-glyceraldehyde-3-phosphate glycolaldehyde transferase (EC 2.2.1.1), encoded by apv:Apar_0129 or pms:KNP414_03121 or bli:BL01777 or paen:P40081_27900 or pmw:B2K_17340 or paeh:H70357_26150 or blh:BaLi_c05160 or plut:EI981_21810.
- D-Xylulose5-phosphate + alpha-D-Ribose 5-phosphate <-> Glyceraldehyde3-phosphate + Sedoheptulose7-phosphate in the cytosol. Transketolase (EC 2.2.1.1), encoded by apv:Apar_0129 or pms:KNP414_03121 or bli:BL01777 or paen:P40081_27900 or pmw:B2K_17340 or paeh:H70357_26150 or blh:BaLi_c05160 or plut:EI981_21810.
- 2-Keto-3-deoxy-6-phosphogluconate <-> Pyruvate + Glyceraldehyde3-phosphate in the cytosol. 2-Dehydro-3-Deoxy-D-Gluconate-6-Phosphate D-Glyceraldehyde-3-Phosphate-Lyase (EC 4.1.2.-, 4.1.2.14), encoded by str:Sterm_0677 or pyg:AWM70_07365 or pms:KNP414_00580 or pvo:PVOR_17694 or spoa:EQM13_06020.
- deoxyribose-5-phosphate <-> Acetaldehyde + Glyceraldehyde3-phosphate in the cytosol. 2-Deoxy-D-Ribose-5-Phosphate Acetaldehyde-Lyase (D-Glyceraldehyde-3-Phosphate-Forming) (EC 4.1.2.4), encoded by pms:KNP414_05311 or ptb:DER53_00070 or tid:Thein_0176.
- Glyceraldehyde3-phosphate + Sedoheptulose7-phosphate <-> D-fructose-6-phosphate + D-Erythrose4-phosphate in the cytosol. Transaldolase (EC 2.2.1.2), encoded by paea:R70723_16375.
- D-Ribulose5-phosphate <-> D-Xylulose5-phosphate in the cytosol. Erythrose-4-Phosphate Epimerase (EC 5.1.3.1), encoded by plut:EI981_09380 or paih:ASL14_08755.
- H2O + 6-phospho-D-glucono-1-5-lactone <-> H+ + 6-Phospho-D-gluconate in the cytosol. 6-Phosphogluconolactonase (EC 3.1.1.31), encoded by scc:Spico_0154 or plut:EI981_03050 or plen:EIM92_18230.
- NADP + beta-D-Glucose <-> NADPH + H+ + Gluconolactone in the cytosol. beta-D-Glucose:NADP+ 1-oxoreductase (EC 1.1.1.119, 1.1.1.47), encoded by add:HUW48_19375.
- NAD + beta-D-Glucose <-> NADH + H+ + Gluconolactone in the cytosol. beta-D-Glucose:NAD+ 1-oxoreductase (EC 1.1.1.118, 1.1.1.47), encoded by add:HUW48_19375.
- ATP + D-Ribose <-> ADP + H+ + ribose-5-phosphate in the cytosol. Ribokinase (EC 2.7.1.15), encoded by mez:Mtc_2108 or pjd:Pjdr2_0328 or csh:Closa_3281 or blau:DQQ01_03490 or pam:PANA_0543 or phau:PH4a_17015 or phx:KGNDJEFE_00408 or pvl:AOB99_08105 or mbj:KQ51_01759 or fno:Fnod_0869 or sera:Ser39006_000710 or vga:BSQ33_03655 or pcib:F9282_09580 or sera:Ser39006_001455.
- ATP + ribose-5-phosphate <-> PRPP + AMP + H+ in the cytosol. 5-phosphoribose pyrophosphorylase (EC 2.7.6.1), encoded by plen:EIM92_03845 or plut:EI981_00195.
- Ribose 1-phosphate <-> alpha-D-Ribose 5-phosphate in the cytosol. Phosphoglucomutase (EC 5.4.2.2, 5.4.2.7), encoded by pyg:AWM70_10115 or plut:EI981_26420 or salx:SALLE_v1c03860 or pchi:PC41400_28615.
- deoxyribose-1-phosphate <-> deoxyribose-5-phosphate in the cytosol. 2-Deoxy-D-ribose 1-phosphate 1,5-phosphomutase (EC 5.4.2.7), encoded by pyg:AWM70_10115 or pchi:PC41400_28615.
- deoxyribose-5-phosphate + ADP + H+ <-> Thyminose + ATP in the cytosol. Deoxyribokinase (EC 2.7.1.15), encoded by mez:Mtc_2108 or pjd:Pjdr2_0328 or csh:Closa_3281 or blau:DQQ01_03490 or pam:PANA_0543 or phau:PH4a_17015 or phx:KGNDJEFE_00408 or pvl:AOB99_08105 or mbj:KQ51_01759 or fno:Fnod_0869 or sera:Ser39006_000710 or vga:BSQ33_03655 or pcib:F9282_09580 or sera:Ser39006_001455.
- ATP + 2-keto-3-deoxygluconate <-> 2-Dehydro-3-deoxy-D-galactonate 6-phosphate + ADP + H+ in the cytosol. ATP:2-dehydro-3-deoxy-D-gluconate 6-phosphotransferase (EC 2.7.1.45), encoded by pyg:AWM70_07360 or plut:EI981_07125.
- ATP + Glycerate <-> ADP + H+ + 2-Phospho-D-glycerate in the cytosol. ATP:(R)-glycerate 2-phosphotransferase (EC 2.7.1.-, 2.7.1.165, 2.7.1.31), encoded by psab:PSAB_18975 or plen:EIM92_04945.
- NADP + beta-D-Glucose 6-phosphate <-> 6-phospho-D-glucono-1-5-lactone + NADPH + H+ in the cytosol. 6-phosphoglucose dehydrogenase (EC 1.1.1.49), encoded by pbk:Back11_15560 or plut:EI981_24040.

Genes: rba:RB10127, apv:Apar_0129, pms:KNP414_03121, bli:BL01777, paen:P40081_27900, pmw:B2K_17340, paeh:H70357_26150, blh:BaLi_c05160, plut:EI981_21810, plen:EIM92_03845, plut:EI981_00195, mez:Mtc_2108, pjd:Pjdr2_0328, csh:Closa_3281, blau:DQQ01_03490, pam:PANA_0543, phau:PH4a_17015, phx:KGNDJEFE_00408, pvl:AOB99_08105, mbj:KQ51_01759, fno:Fnod_0869, sera:Ser39006_000710, vga:BSQ33_03655, pcib:F9282_09580, sera:Ser39006_001455, str:Sterm_0677, pyg:AWM70_07365, pms:KNP414_00580, pvo:PVOR_17694, spoa:EQM13_06020, snu:SPNA45_01674, plut:EI981_28875, mkr:MKOR_00050, plen:EIM92_12960, gsr:GS3922_12385, orb:IPMB12_08425, psl:Psta_4204, tte:TTE0146, pta:HPL003_10825, plen:EIM92_18195, pyg:AWM70_10115, plut:EI981_26420, salx:SALLE_v1c03860, pchi:PC41400_28615, pyg:AWM70_07360, plut:EI981_07125, psab:PSAB_18975, plen:EIM92_04945, plen:EIM92_20560, plen:EIM92_04680, pbk:Back11_15560, plut:EI981_24040, orb:IPMB12_08420, meku:HUW50_04030, scc:Spico_0154, plut:EI981_03050, plen:EIM92_18230, plut:EI981_09380, paih:ASL14_08755, pms:KNP414_05311, ptb:DER53_00070, tid:Thein_0176, sale:EPH95_01845, paea:R70723_16375, add:HUW48_19375

Subsystem: Pentose phosphate pathway